Ether lipid metabolism - Paraburkholderia phymatum
KEGG pathway bph00565
Organism: Paraburkholderia phymatum (Prokaryotes > Bacteria > Betaproteobacteria > Paraburkholderia)
Derived from the reference map by orthology, which does not show that the pathway is active here.
Class: Metabolism > Lipid metabolism

[Reactions]
* O-1-Alk-1-enyl-2-acyl-sn-glycero-3-phosphoethanolamine => 1-Alkenyl-2-acylglycerol. O-1-Alk-1-enyl-2-acyl-sn-glycero-3-phosphoethanolamine + H2O <=> 1-Alkenyl-2-acylglycerol + Ethanolamine phosphate (R07381, EC 3.1.4.3). Catalysed by phospholipase C: Bphy_3755, Bphy_7067, Bphy_5529, Bphy_6939, Bphy_1546, Bphy_7081.
* O-1-Alk-1-enyl-2-acyl-sn-glycero-3-phosphoethanolamine => 2-Acyl-1-(1-alkenyl)-sn-glycero-3-phosphate. O-1-Alk-1-enyl-2-acyl-sn-glycero-3-phosphoethanolamine + H2O <=> 2-Acyl-1-(1-alkenyl)-sn-glycero-3-phosphate + Ethanolamine (R07385, EC 3.1.4.4). Catalysed by phospholipase D1/2: Bphy_5412.
